# Renal cell carcinoma - Delphinapterus leucas (beluga whale)
KEGG pathway dle05211
Organism: Delphinapterus leucas (beluga whale) (Eukaryotes > Animals > Mammals > Artiodactyla)
Projected from a reference pathway through KEGG orthologs, so not all of it need apply to this organism.
Class: Human Diseases > Cancer: specific types

Renal cell cancer (RCC) accounts for ~3% of human malignancies and its incidence appears to be rising. Although most cases of RCC seem to occur sporadically, an inherited predisposition to renal cancer accounts for 1-4% of cases. RCC is not a single disease, it has several morphological subtypes. Conventional RCC (clear cell RCC) accounts for ~80% of cases, followed by papillary RCC (10-15%), chromophobe RCC (5%), and collecting duct RCC (<1%). Genes potentially involved in sporadic neoplasms of each particular type are VHL, MET, BHD, and FH respectively. In the absence of VHL, hypoxia-inducible factor alpha (HIF-alpha) accumulates, leading to production of several growth factors, including vascular endothelial growth factor and platelet-derived growth factor. Activated MET mediates a number of biological effects including motility, invasion of extracellular matrix, cellular transformation, prevention of apoptosis and metastasis formation. Loss of functional FH leads to accumulation of fumarate in the cell, triggering inhibition of HPH and preventing targeted pVHL-mediated degradation of HIF-alpha. BHD mutations cause the Birt-Hogg-Dube syndrome and its associated chromophobe, hybrid oncocytic, and conventional (clear cell) RCC.

## Interactions and regulation (reference wiring, genes placed by orthology)
Key: -> activation, -| inhibition, => induced expression, =| repressed expression, --- binding, -+- dissociation, ..> indirect effect, -/- lost interaction, ... state change.
CREBBP/EP300 --- HIF1A/EPAS1
HIF1A/EPAS1 => SLC2A1; VEGFA; TGFB1/TGFB2/TGFB3; PDGFB; TGFA
EGLN3/EGLN2/EGLN1 -> HIF1A/EPAS1
ARNT/ARNT2 --- HIF1A/EPAS1
HGF -> MET
MET -> GAB1 (phosphorylation)
MET -> GRB2
GRB2 -> SOS1/SOS2
GAB1 -> PIK3CA group (PIK3CA, PIK3CB, PIK3CD, PIK3R2, PIK3R1, PIK3R3); CRK/CRKL; PTPN11/111187198 [PTPN11]; GRB2
PTPN11/111187198 [PTPN11] ..> MAPK1/MAPK3
MAPK1/MAPK3 -> ETS1; JUN (phosphorylation)
CRK/CRKL -> RAPGEF1
RAPGEF1 -> RAP1A/RAP1B
PIK3CA group ..> AKT3/AKT1/AKT2
AKT3/AKT1/AKT2 -| BAD
BRAF/RAF1/ARAF -> MAP2K1/MAP2K2 (phosphorylation)
MAP2K1/MAP2K2 -> MAPK1/MAPK3 (phosphorylation)
RAC1 -> PAK1 group (PAK1, PAK2, PAK3, PAK4, PAK5, PAK6)
CDC42/111175094 [CDC42] -> PAK1 group
Fumarate -| EGLN3/EGLN2/EGLN1

## Genes
HIF1A (111173087): hypoxia-inducible factor 1-alpha isoform X1 [K08268]
EPAS1 (111174799): endothelial PAS domain-containing protein 1 isoform X1 [K09095]
EGLN3 (111173240): egl nine homolog 3 [K09592; EC 1.14.11.29]
EGLN2 (111180833): egl nine homolog 2 [K09592; EC 1.14.11.29]
EGLN1 (111163986): egl nine homolog 1 isoform X1 [K09592; EC 1.14.11.29]
111169977: LOW QUALITY PROTEIN: von Hippel-Lindau disease tumor suppressor-like [K03871]
111169978: von Hippel-Lindau disease tumor suppressor [K03871]
ELOC (111185598): elongin-C [K03872]
ELOB (111185208): elongin-B [K03873]
RBX1 (111186303): E3 ubiquitin-protein ligase RBX1 [K03868; EC 2.3.2.32]
CUL2 (111178032): cullin-2 [K03870]
ARNT (111169763): aryl hydrocarbon receptor nuclear translocator isoform X1 [K09097]
ARNT2 (111164743): aryl hydrocarbon receptor nuclear translocator 2 isoform X1 [K15589]
CREBBP (111185248): CREB-binding protein isoform X1 [K04498; EC 2.3.1.48]
EP300 (111186470): histone acetyltransferase p300 [K04498; EC 2.3.1.48]
SLC2A1 (111175689): solute carrier family 2, facilitated glucose transporter member 1 isoform X1 [K07299]
VEGFA (111178866): vascular endothelial growth factor A isoform X1 [K05448]
TGFB1 (111180824): transforming growth factor beta-1 proprotein isoform X1 [K13375]
TGFB2 (111177477): transforming growth factor beta-2 proprotein isoform X1 [K13376]
TGFB3 (111176232): transforming growth factor beta-3 proprotein [K13377]
PDGFB (111186344): platelet-derived growth factor subunit B isoform X1 [K17386]
TGFA (111167945): protransforming growth factor alpha isoform X1 [K08774]
HGF (111164604): hepatocyte growth factor isoform X1 [K05460]
MET (111179292): hepatocyte growth factor receptor isoform X1 [K05099; EC 2.7.10.1]
GAB1 (111187768): GRB2-associated-binding protein 1 isoform X1 [K09593]
PIK3CA (111173839): phosphatidylinositol 4,5-bisphosphate 3-kinase catalytic subunit alpha isoform [K00922; EC 2.7.1.153]
PIK3CB (111179235): phosphatidylinositol 4,5-bisphosphate 3-kinase catalytic subunit beta isoform isoform X1 [K00922; EC 2.7.1.153]
PIK3CD (111187262): phosphatidylinositol 4,5-bisphosphate 3-kinase catalytic subunit delta isoform [K00922; EC 2.7.1.153]
PIK3R2 (111166652): phosphatidylinositol 3-kinase regulatory subunit beta [K02649]
PIK3R1 (111185984): phosphatidylinositol 3-kinase regulatory subunit alpha isoform X1 [K02649]
PIK3R3 (111175760): phosphatidylinositol 3-kinase regulatory subunit gamma isoform X1 [K02649]
AKT3 (111177559): RAC-gamma serine/threonine-protein kinase [K04456; EC 2.7.11.1]
AKT1 (111176008): RAC-alpha serine/threonine-protein kinase isoform X1 [K04456; EC 2.7.11.1]
AKT2 (111180855): RAC-beta serine/threonine-protein kinase [K04456; EC 2.7.11.1]
BAD (111183810): bcl2-associated agonist of cell death [K02158]
CRK (111185687): adapter molecule crk isoform X1 [K04438]
CRKL (111162913): crk-like protein [K04438]
RAPGEF1 (111177101): rap guanine nucleotide exchange factor 1 isoform X1 [K06277]
RAP1A (111180034): ras-related protein Rap-1A [K04353]
RAP1B (111173766): ras-related protein Rap-1b [K07836]
PTPN11 (111188123): tyrosine-protein phosphatase non-receptor type 11 isoform X1 [K07293; EC 3.1.3.48]
111187198: tyrosine-protein phosphatase non-receptor type 11-like [K07293; EC 3.1.3.48]
GRB2 (111182833): growth factor receptor-bound protein 2 [K04364]
SOS1 (111174855): son of sevenless homolog 1 isoform X1 [K03099]
SOS2 (111173177): son of sevenless homolog 2 isoform X1 [K03099]
HRAS (111170340): GTPase HRas isoform X1 [K02833]
KRAS (111176851): GTPase KRas [K07827]
NRAS (111179996): GTPase NRas [K07828]
ARAF (111165554): serine/threonine-protein kinase A-Raf isoform X1 [K08845; EC 2.7.11.1]
BRAF (111177653): serine/threonine-protein kinase B-raf isoform X1 [K04365; EC 2.7.11.1]
RAF1 (111168973): RAF proto-oncogene serine/threonine-protein kinase isoform X1 [K04366; EC 2.7.11.1]
MAP2K1 (111177745): dual specificity mitogen-activated protein kinase kinase 1 [K04368; EC 2.7.12.2]
MAP2K2 (111165994): dual specificity mitogen-activated protein kinase kinase 2 isoform X1 [K04369; EC 2.7.12.2]
MAPK1 (111163022): mitogen-activated protein kinase 1 isoform X1 [K04371; EC 2.7.11.24]
MAPK3 (111182181): mitogen-activated protein kinase 3 [K04371; EC 2.7.11.24]
ETS1 (111165523): protein C-ets-1 isoform X1 [K02678]
JUN (111175871): transcription factor AP-1 [K04448]
RAC1 (111181886): ras-related C3 botulinum toxin substrate 1 [K04392]
CDC42 (111163214): cell division control protein 42 homolog isoform X1 [K04393]
111175094: LOW QUALITY PROTEIN: cell division control protein 42 homolog [K04393]
PAK1 (111184900): serine/threonine-protein kinase PAK 1 [K04409; EC 2.7.11.1]
PAK2 (111172258): serine/threonine-protein kinase PAK 2 isoform X1 [K04410; EC 2.7.11.1]
PAK3 (111165746): serine/threonine-protein kinase PAK 3 isoform X1 [K05733; EC 2.7.11.1]
PAK4 (111180877): serine/threonine-protein kinase PAK 4 [K05734; EC 2.7.11.1]
PAK5 (111165611): serine/threonine-protein kinase PAK 5 [K05736; EC 2.7.11.1]
PAK6 (111181755): LOW QUALITY PROTEIN: serine/threonine-protein kinase PAK 6-like [K05735; EC 2.7.11.1]
PRCC (111167185): proline-rich protein PRCC isoform X1 [K13105]
TFE3 (111169489): transcription factor E3 isoform X1 [K09105]
CDKN1A (111178743): cyclin-dependent kinase inhibitor 1 [K06625]
FH (111177564): fumarate hydratase, mitochondrial [K01679; EC 4.2.1.2]
FLCN (111167696): folliculin isoform X1 [K09594]

## Compounds on the reference map, across all species
Oxygen; Fumarate; (S)-Malate

## Related pathways
Citrate cycle (TCA cycle); MAPK signaling pathway; HIF-1 signaling pathway; Ubiquitin mediated proteolysis; TGF-beta signaling pathway; VEGF signaling pathway
